UDP-N-acetyl-alpha-D-glucosamine biosynthesis in Luteimonas wenzhouensis

Class: Nucleotide-sugar biosynthesis. Proteins placed by automatic annotation (unreviewed entries).

Sub-pathway: UDP-N-acetyl-alpha-D-glucosamine from N-acetyl-alpha-D-glucosamine 1-phosphate
Step 1 of 1: UDP-N-acetylglucosamine diphosphorylase (EC 2.7.7.23); glucosamine-1-phosphate N-acetyltransferase (EC 2.3.1.157). Genes: glmU (FQY79_06890, A0A5C5U2H9)
  N-acetyl-alpha-D-glucosamine 1-phosphate + UTP + H(+) = UDP-N-acetyl-alpha-D-glucosamine + diphosphate [RHEA:13509]
  alpha-D-glucosamine 1-phosphate + acetyl-CoA = N-acetyl-alpha-D-glucosamine 1-phosphate + CoA + H(+) [RHEA:13725]
